Organism: Brassica rapa
Source: MapMan bin assignment (PLAZA 5.0)

Genes assigned to this bin (18):
BraA08t35137Z, BraA06t24886Z, BraA01t04222Z, BraA02t08355Z, BraA06t23839Z, BraA09t41619Z, BraA02t08630Z, BraA08t34686Z, BraA08t35359Z, BraA05t22634Z, BraA03t12839Z, BraA06t27208Z, BraA09t39510Z, BraA01t02931Z, BraA09t36032Z, BraA09t37506Z, BraA08t34805Z, BraA07t31161Z

MapMan bin: Vesicle trafficking > ER export trafficking > protein cargo receptor activities > P24 GPI-anchor protein cargo receptor complex > component p24-delta
Identifier: 22.1.2.1.2
Parent bin: Vesicle trafficking > ER export trafficking > protein cargo receptor activities > P24 GPI-anchor protein cargo receptor complex
